Degradation of flavonoids - Mycobacterium kiyosense
KEGG pathway mky00946
Organism: Mycobacterium kiyosense (Prokaryotes > Bacteria > Actinomycetota > Mycobacterium)
Projected from a reference pathway through KEGG orthologs, so not all of it need apply to this organism.
Only part of this genome's gene assignments is listed here.
Class: Metabolism > Biosynthesis of other secondary metabolites

Reactions:
* Daidzin => Daidzein. Daidzin + H2O <=> Daidzein + beta-D-Glucose (R13051, EC 3.2.1.21). Catalysed by beta-glucosidase: bglS (IWGMT90018_04400).
* Genistin => Genistein. Genistin + H2O <=> Genistein + beta-D-Glucose (R13052, EC 3.2.1.21). Catalysed by beta-glucosidase: bglS.
* Isoquercitrin => Quercetin. Isoquercitrin + H2O <=> Quercetin + beta-D-Glucose (R13065, EC 3.2.1.21). Catalysed by beta-glucosidase: bglS.
* Naringenin 7-O-beta-D-glucoside => Naringenin. Naringenin 7-O-beta-D-glucoside + H2O <=> Naringenin + beta-D-Glucose (R13081, EC 3.2.1.21). Catalysed by beta-glucosidase: bglS.
